Organism: Salvia bowleyana
Source: MapMan bin assignment (PLAZA 5.0)

Genes assigned to this bin (2):
- SalBow1G1068
- SalBow1G3325

MapMan bin: RNA processing > pre-mRNA splicing > U12-type-intron-specific minor spliceosome > U11 small nuclear ribonucleoprotein particle (snRNP) > protein factor (U11-48K)
Identifier: 16.2.4.1.2
Parent bin: RNA processing > pre-mRNA splicing > U12-type-intron-specific minor spliceosome > U11 small nuclear ribonucleoprotein particle (snRNP)
